superpathway of fatty acid biosynthesis II (plant)

Organism: Ostreococcus lucimarinus
Source: OlucimarinusCyc enzyme list, placed on PMN pathways by enzyme name (computationally predicted pathway/genome database)

Identifier: PWY-5156
Pathway class: Fatty Acid Biosynthesis
Sub-pathways: palmitate biosynthesis II (bacteria and plants); oleate biosynthesis I (plants); fatty acid biosynthesis initiation I
Evidence in the reference record: computational

Summary (from the reference record of this pathway):
Fatty acid biosynthesis in plants mainly occurs in plastids, although mitochondria are also capable to synthesize fatty acids[PMID 14660674]. The active sites for fatty acid biosynthesis are photosynthetic leaf mesophyll cells, seeds, and oil-accumulating fruits. In plants, the initial condensation of an acetyl group and a malonyl group to give rise to acetoacetyl-ACP is carried out by the condensing enzyme isoform KAS III. The enzyme specifically uses the substrates acetyl-CoA and malonyl-ACP. There is no evidence for the existence, or physiological significance if exists, of a bacterial version of the initial condensation reaction, which utilizes acetyl-ACP and malonyl-ACP[PMID 12624762]. Acetoacetyl-ACP (a beta-ketoacyl-ACP) then enters the elongation cycle, composed of four reactions. One cycle extends the chain length of an acyl-ACP by two carbon units using malonyl-ACP as the carbon donor. The condensing enzyme isoforms KASI and KASII are responsible for elongation steps from C4 to C16, and from C16 to C18, respectively. Unlike their bacterial counterparts, plants KAS I and KAS II do not accept unsaturated acyl-ACP substrates. In most plants, the primary products of the fatty acid elongation cycle are 16:0-ACP and 18:0-ACP. The first double bond is then introduced to 18:0-ACP by delta9 18:0-ACP desaturase, which is ubiquitous to all plants. Additional double bonds are inserted to oleate and palmitate after they are incorporated into lipids (glycolipid desaturation, phospholipid desaturation). Plants also contain very long-chain fatty acids (chain length larger than 18). The additional chain elongation occurs via the very long chain fatty acid biosynthesis pathway (very long chain fatty acid biosynthesis I) located in the ER. Free fatty acids are released from acyl-ACPs and are exported out of plastids.

Reaction steps:
[fatty acid biosynthesis initiation I]
1. acetyl-CoA + a [carboxyl-carrier protein dimer]-N6-carboxybiotinyl-L-lysine => malonyl-CoA + a [biotin carboxyl-carrier-protein dimer]-N6-biotinyl-L-lysine (EC 2.1.3.15; RXN0-5055)
   no enzyme is linked to this step in the database
2. malonyl-CoA + a soluble [acyl-carrier protein] => coenzyme A + a malonyl-[acp] (EC 2.3.1.39; MALONYL-COA-ACP-TRANSACYL-RXN)
   enzyme: [acyl-carrier-protein] S-malonyltransferase, encoded by FGENESH1_PG.C_CHR_9000218, E_GWEUK.19.54.1
3. acetyl-CoA + a malonyl-[acp] + H+ => an acetoacetyl-[acp] + coenzyme A + CO2 (EC 2.3.1.180; 2.3.1.180-RXN)
   enzyme: beta-ketoacyl-ACP synthase, encoded by OST_14_014_066
[palmitate biosynthesis II (bacteria and plants)]
4. an acetoacetyl-[acp] + NADPH + H+ => a (3R)-3-hydroxybutanoyl-[acp] + NADP+ (EC 1.1.1.100; RXN-9514)
   no enzyme is linked to this step in the database
5. a (3R)-3-hydroxybutanoyl-[acp] => H2O + a (2E)-but-2-enoyl-[acp] (EC 4.2.1.59; 4.2.1.58-RXN)
   no enzyme is linked to this step in the database
6. a (2E)-but-2-enoyl-[acp] + NADH + H+ => a butanoyl-[acp] + NAD+ (EC 1.3.1.9; RXN-9657)
   no enzyme is linked to this step in the database
7. a butanoyl-[acp] + a malonyl-[acp] + H+ => a 3-oxohexanoyl-[acp] + CO2 + a soluble [acyl-carrier protein] (EC 2.3.1.179, 2.3.1.41; RXN-9516)
   no enzyme is linked to this step in the database
8. a 3-oxohexanoyl-[acp] + NADPH + H+ => a (3R)-3-hydroxyhexanoyl-[acp] + NADP+ (EC 1.1.1.100; RXN-9518)
   no enzyme is linked to this step in the database
9. a (3R)-3-hydroxyhexanoyl-[acp] => a (2E)-hex-2-enoyl-[acp] + H2O (EC 4.2.1.59; RXN-9520)
   no enzyme is linked to this step in the database
10. a (2E)-hex-2-enoyl-[acp] + NADH + H+ => a hexanoyl-[acp] + NAD+ (EC 1.3.1.9; RXN-9658)
   no enzyme is linked to this step in the database
11. a hexanoyl-[acp] + a malonyl-[acp] + H+ => a 3-oxooctanoyl-[acp] + CO2 + a soluble [acyl-carrier protein] (EC 2.3.1.179, 2.3.1.41; RXN-9523)
   no enzyme is linked to this step in the database
12. a 3-oxooctanoyl-[acp] + NADPH + H+ => a (3R)-3-hydroxyoctanoyl-[acp] + NADP+ (EC 1.1.1.100; RXN-9524)
   no enzyme is linked to this step in the database
13. a (3R)-3-hydroxyoctanoyl-[acp] => a (2E)-oct-2-enoyl-[acp] + H2O (EC 4.2.1.59; 4.2.1.59-RXN)
   no enzyme is linked to this step in the database
14. a (2E)-oct-2-enoyl-[acp] + NADH + H+ => an octanoyl-[acp] + NAD+ (EC 1.3.1.9; RXN-9659)
   no enzyme is linked to this step in the database
15. an octanoyl-[acp] + a malonyl-[acp] + H+ => a 3-oxodecanoyl-[acp] + CO2 + a soluble [acyl-carrier protein] (EC 2.3.1.179, 2.3.1.41; RXN-9527)
   no enzyme is linked to this step in the database
16. a 3-oxodecanoyl-[acp] + NADPH + H+ => a (3R)-3-hydroxydecanoyl-[acp] + NADP+ (EC 1.1.1.100; RXN-9528)
   no enzyme is linked to this step in the database
17. a (3R)-3-hydroxydecanoyl-[acp] => a (2E)-dec-2-enoyl-[acp] + H2O (EC 4.2.1.59; RXN-9655)
   no enzyme is linked to this step in the database
18. a (2E)-dec-2-enoyl-[acp] + NADH + H+ => a decanoyl-[acp] + NAD+ (EC 1.3.1.9; RXN-9660)
   no enzyme is linked to this step in the database
19. a decanoyl-[acp] + a malonyl-[acp] + H+ => a 3-oxododecanoyl-[acp] + CO2 + a soluble [acyl-carrier protein] (EC 2.3.1.179, 2.3.1.41; RXN-9531)
   no enzyme is linked to this step in the database
20. a 3-oxododecanoyl-[acp] + NADPH + H+ => a (3R)-3-hydroxydodecanoyl-[acp] + NADP+ (EC 1.1.1.100; RXN-9532)
   no enzyme is linked to this step in the database
21. a (3R)-3-hydroxydodecanoyl-[acp] => a (2E)-dodec-2-enoyl-[acp] + H2O (EC 4.2.1.59; RXN-9533)
   no enzyme is linked to this step in the database
22. a (2E)-dodec-2-enoyl-[acp] + NADH + H+ => a dodecanoyl-[acp] + NAD+ (EC 1.3.1.9; RXN-9661)
   no enzyme is linked to this step in the database
23. a dodecanoyl-[acp] + a malonyl-[acp] + H+ => a 3-oxotetradecanoyl-[acp] + CO2 + a soluble [acyl-carrier protein] (EC 2.3.1.41, 2.3.1.179; RXN-9535)
   no enzyme is linked to this step in the database
24. a 3-oxotetradecanoyl-[acp] + NADPH + H+ => a (3R)-3-hydroxytetradecanoyl-[acp] + NADP+ (EC 1.1.1.100; RXN-9536)
   no enzyme is linked to this step in the database
25. a (3R)-3-hydroxytetradecanoyl-[acp] => a (2E)-tetradec-2-enoyl-[acp] + H2O (EC 4.2.1.59; RXN-9537)
   no enzyme is linked to this step in the database
26. a (2E)-tetradec-2-enoyl-[acp] + NADH + H+ => a myristoyl-[acp] + NAD+ (EC 1.3.1.9; RXN-9662)
   no enzyme is linked to this step in the database
27. a myristoyl-[acp] + a malonyl-[acp] + H+ => a 3-oxohexadecanoyl-[acp] + CO2 + a soluble [acyl-carrier protein] (EC 2.3.1.179, 2.3.1.41; RXN-9539)
   no enzyme is linked to this step in the database
28. a 3-oxohexadecanoyl-[acp] + NADPH + H+ => a (3R)-3-hydroxyhexadecanoyl-[acp] + NADP+ (EC 1.1.1.100; RXN-9540)
   no enzyme is linked to this step in the database
29. a (3R)-3-hydroxyhexadecanoyl-[acp] => H2O + a (2E)-hexadec-2-enoyl-[acp] (EC 4.2.1.59; 4.2.1.61-RXN)
   no enzyme is linked to this step in the database
30. a (2E)-hexadec-2-enoyl-[acp] + NADH + H+ => a palmitoyl-[acp] + NAD+ (EC 1.3.1.9; RXN-9663)
   no enzyme is linked to this step in the database
31. a palmitoyl-[acp] + H2O => palmitate + a soluble [acyl-carrier protein] + H+ (EC 3.1.2.14; RXN-9549)
   no enzyme is linked to this step in the database
32. palmitate + coenzyme A + ATP => palmitoyl-CoA + diphosphate + AMP (EC 6.2.1.3; RXN-9623)
   enzyme: palmitate-CoA ligase, encoded by EUGENE.1200010103
33. a dodecanoyl-[acp] + H2O => a soluble [acyl-carrier protein] + laurate + H+ (EC 3.1.2.21; 3.1.2.21-RXN)
   no enzyme is linked to this step in the database
   follows step 22
34. laurate + coenzyme A + ATP => lauroyl-CoA + diphosphate + AMP (EC 6.2.1.2, 6.2.1.3; RXN-16393)
   no enzyme is linked to this step in the database
[stearate biosynthesis II (bacteria and plants)]
35. a palmitoyl-[acp] + malonyl-CoA + H+ => a 3-oxooctadecanoyl-[acp] + CO2 + coenzyme A (EC 2.3.1.41; RXN-9632)
36. a 3-oxooctadecanoyl-[acp] + NADPH + H+ => a (3R)-3-hydroxyoctadecanoyl-[acp] + NADP+ (EC 1.1.1.100; RXN-9633)
37. a (3R)-3-hydroxyoctadecanoyl-[acp] => a (2E)-octadec-2-enoyl-[acp] + H2O (EC 4.2.1.59; RXN-9634)
38. a (2E)-octadec-2-enoyl-[acp] + NADH + H+ => a stearoyl-[acp] + NAD+ (EC 1.3.1.9; RXN-9635)
39. a stearoyl-[acp] + H2O => stearate + a soluble [acyl-carrier protein] + H+ (EC 3.1.2.14; RXN-9548)
40. stearate + coenzyme A + ATP => stearoyl-CoA + AMP + diphosphate (EC 6.2.1.3; RXN-16380)
[oleate biosynthesis I (plants)]
41. a stearoyl-[acp] + 2 reduced ferredoxin [iron-sulfur] cluster + dioxygen + 2 H+ => an oleoyl-[acp] + 2 oxidized ferredoxin [iron-sulfur] cluster + 2 H2O (EC 1.14.19.2; RXN-7903)
   enzyme: stearoyl-[acyl-carrier-protein] 9-desaturase, encoded by FGENESH1_PG.C_CHR_4000263
42. an oleoyl-[acp] + H2O => a soluble [acyl-carrier protein] + oleate + H+ (EC 3.1.2.14; 3.1.2.14-RXN)
   enzyme: Oleoyl-[acyl-carrier-protein] hydrolase, encoded by EUGENE.0100010679
43. oleate + coenzyme A + ATP => oleoyl-CoA + AMP + diphosphate (EC 6.2.1.3; RXN-9644)
   enzyme: acyl-CoA synthetase, encoded by EUGENE.1200010103

Genes (6): FGENESH1_PG.C_CHR_9000218, E_GWEUK.19.54.1, OST_14_014_066, EUGENE.1200010103, FGENESH1_PG.C_CHR_4000263, EUGENE.0100010679
